One subsystem of EMBL GEMs Thioclava indica DT23 4, a genome-scale metabolic model of Thioclava indica DT23 4: 14 reactions and 1 gene.
The model file names no subsystems; reactions are grouped by the subsystem or pathway that their identifiers have in BiGG, VMH, KEGG or MetaCyc, so a group may be only a fragment of its pathway.

reaction | equation | compartment | EC | gene rule | PMID
DPHAPC100 | CoA + C10:0-Medium-chain length Polyhydroxyalkanoate. => (R)-Hydroxydecanoyl-CoA + Medium-chain length Polyhydroxyalkanoate growing. | cytosol | - | - | -
PHAPC100 | (R)-Hydroxydecanoyl-CoA + Medium-chain length Polyhydroxyalkanoate growing. => CoA + C10:0-Medium-chain length Polyhydroxyalkanoate. | cytosol | - | WP_038129597.1 | -
PHAPC120 | (R)-3-Hydroxydodecanoyl-CoA + Medium-chain length Polyhydroxyalkanoate growing. => CoA + C12:0-Medium-chain length Polyhydroxyalkanoate. | cytosol | - | WP_038129597.1 | -
DPHAPC120 | CoA + C12:0-Medium-chain length Polyhydroxyalkanoate. => (R)-3-Hydroxydodecanoyl-CoA + Medium-chain length Polyhydroxyalkanoate growing. | cytosol | - | - | -
PHAPC121 | (R)-Hydroxydodecanoyl-5-en-CoA + Medium-chain length Polyhydroxyalkanoate growing. => CoA + C12:1-Medium-chain length Polyhydroxyalkanoate. | cytosol | - | WP_038129597.1 | -
DPHAPC121 | CoA + C12:1-Medium-chain length Polyhydroxyalkanoate. => (R)-Hydroxydodecanoyl-5-en-CoA + Medium-chain length Polyhydroxyalkanoate growing. | cytosol | - | - | -
PHAPC140 | (R)-3-hydroxytetradecanoyl-coa + Medium-chain length Polyhydroxyalkanoate growing. => CoA + C14:0-Medium-chain length Polyhydroxyalkanoate. | cytosol | - | WP_038129597.1 | -
DPHAPC140 | CoA + C14:0-Medium-chain length Polyhydroxyalkanoate. => (R)-3-hydroxytetradecanoyl-coa + Medium-chain length Polyhydroxyalkanoate growing. | cytosol | - | - | -
PHAPC141 | (R)-3-hydroxy-cis-myristol-7-eoyl-CoA + Medium-chain length Polyhydroxyalkanoate growing. => CoA + C14:1-Medium-chain length Polyhydroxyalkanoate. | cytosol | - | WP_038129597.1 | -
DPHAPC141 | CoA + C14:1-Medium-chain length Polyhydroxyalkanoate. => (R)-3-hydroxy-cis-myristol-7-eoyl-CoA + Medium-chain length Polyhydroxyalkanoate growing. | cytosol | - | - | -
PHAPC60 | (R)-Hydroxyhexanoyl-CoA + Medium-chain length Polyhydroxyalkanoate growing. => CoA + C6:0-Medium-chain length Polyhydroxyalkanoate | cytosol | - | WP_038129597.1 | -
DPHAPC60 | CoA + C6:0-Medium-chain length Polyhydroxyalkanoate => (R)-Hydroxyhexanoyl-CoA + Medium-chain length Polyhydroxyalkanoate growing. | cytosol | - | - | -
PHAPC80 | (R)-Hydroxyoctanoyl-CoA + Medium-chain length Polyhydroxyalkanoate growing. => CoA + C8:0-Medium-chain length Polyhydroxyalkanoate. | cytosol | - | WP_038129597.1 | -
DPHAPC80 | CoA + C8:0-Medium-chain length Polyhydroxyalkanoate. => (R)-Hydroxyoctanoyl-CoA + Medium-chain length Polyhydroxyalkanoate growing. | cytosol | - | - | -

Subsystem: PHAs Metabolism